Clusters of the STRING functional association network
Organism: Kosakonia radicincitans

Glucose metabolism, and Fructose metabolic process: pgl, fsa, zwf, gndA, fsa-2
Mixed, incl. Ribose/Galactose Isomerase, and Ribulose-phosphate 3 epimerase family: alsK, rpe, APG16094.1, rpiB, APG19212.1
Mixed, incl. Winged helix-turn-helix DNA-binding, and N-acetylglucosamine metabolic process: APG16706.1, APG20938.1, APG16707.1, APG16709.1, APG17221.1, APG17222.1, nagA, nagB, cutC, glmM, glmS, glmU
Mixed, incl. N-acetylglucosamine metabolic process, and BadF/BadG/BcrA/BcrD ATPase family: APG20938.1, nagA, nagB, glmM, glmS, glmU
Galactose metabolism, and Fructose and mannose metabolism: APG17051.1, hxpB, APG18685.1, APG21036.1, APG18686.1, APG18870.1, APG18984.1, srlA, srlE, srlB, srlD, gutM, srlR, kbaY, APG20075.1, gatA, gatB, APG20078.1, gatD, APG20080.1, APG20482.1, mtlD
Galactose metabolism, and DeoR C terminal sensor domain: srlA, srlE, srlB, srlD, gutM, srlR, kbaY, APG20075.1, gatA, gatB, APG20078.1, gatD, APG20080.1
Galactose metabolism: kbaY, APG20075.1, gatA, gatB, APG20078.1, gatD
16S rRNA methyltransferase RsmB/F, and tRNA modification: thiI, miaB, yebU, trmG, APG20185.1, tsaC, APG20188.1, smg, def, fmt, rsmB
Hexitol catabolic process, and Carbohydrate import across plasma membrane: srlA, srlE, srlB, srlD, gutM
Major Facilitator Superfamily, and Lipoprotein: APG17051.1, APG18685.1, APG21036.1, APG18686.1, APG18870.1
Mixed, incl. TRAM domain, and NusB family: miaB, trmG, def, fmt, rsmB
Starch and sucrose metabolism, and Amino acid permease: yjeH, treC, treB, malZ, APG17455.1, treZ, treY, glgX, APG18403.1, APG18404.1, APG18405.1, APG18406.1, APG18407.1, APG18408.1, APG18415.1, APG18416.1, APG18417.1, APG18418.1, treA, otsA, otsB, APG18776.1, APG18906.1, pheP, malQ, malP, APG20307.1, glgA, glgC, glgX-2, glgB, treF, malS
Mixed, incl. Glycogen metabolic process, and Disaccharide metabolic process: yjeH, treC, treB, malZ, treZ, treY, glgX, treA, otsA, otsB, APG18776.1, APG18906.1, pheP, malQ, malP, APG20307.1, glgA, glgC, glgX-2, glgB, treF, malS
Glycogen metabolic process, and Trehalose metabolic process: treC, treB, treZ, treY, glgX, treA, otsA, otsB, malQ, malP, APG20307.1, glgA, glgC, glgX-2, glgB, treF
Glycogen metabolic process, and Carbohydrate phosphorylase: treZ, treY, glgX, malQ, malP, APG20307.1, glgA, glgC, glgX-2, glgB
Glycogen biosynthesis, and Carbohydrate phosphorylase: APG20307.1, glgA, glgC, glgX-2, glgB
Trehalose metabolic process: treC, treB, treA, otsA, otsB, treF
Alpha-amylase domain, and Amino acid permease: yjeH, malZ, APG18776.1, pheP, malS
Mixed, incl. Domain of unknown function (DUF892), and Ethanol oxidation: APG17455.1, APG18403.1, APG18404.1, APG18405.1, APG18406.1, APG18407.1, APG18408.1, APG18415.1, APG18416.1, APG18417.1, APG18418.1
Domain of unknown function (DUF892), and Protein of unknown function (DUF421): APG17455.1, APG18405.1, APG18406.1, APG18407.1, APG18408.1
Mixed, incl. Pentose and glucuronate interconversions, and Intramolecular oxidoreductase activity, interconverting aldoses and ketoses: APG16082.1, APG16084.1, APG16088.1, araD, araA, araB, APG17110.1, APG17113.1, dlgD, APG17156.1, APG17157.1, APG17158.1, APG17159.1, sgbH, APG17161.1, araD-2, APG17163.1, APG17164.1, APG17165.1, APG20961.1, APG19448.1, lsrG, lsrF, lsrK, fadH, xylB, xylA, APG20474.1, rhaM, rhaD, rhaA, rhaB, rhaT, kdgT-2
Mixed, incl. Rhamnose metabolic process, and Xylose metabolism: APG16082.1, APG16084.1, APG16088.1, APG17110.1, APG17113.1, APG19448.1, lsrG, lsrF, lsrK, fadH, xylB, xylA, APG20474.1, rhaM, rhaD, rhaA, rhaB, rhaT, kdgT-2
Mixed, incl. Rhamnose metabolic process, and Xylose metabolism: APG16082.1, APG16084.1, APG16088.1, APG17110.1, APG19448.1, xylB, xylA, APG20474.1, rhaM, rhaD, rhaA, rhaB, rhaT
Mixed, incl. Xylose metabolism, and D-lyxose isomerase: APG16082.1, APG16084.1, APG16088.1, APG19448.1, xylB, xylA, APG20474.1
Rhamnose catabolic process, and Hexose transmembrane transporter activity: rhaM, rhaD, rhaA, rhaB, rhaT
Mixed, incl. DeoC/LacD family aldolase, and Nitrotoluene catabolic process: APG17113.1, lsrG, lsrF, lsrK, fadH
Mixed, incl. Ascorbate and aldarate metabolism, and Arabinose catabolism: araD, araA, araB, dlgD, APG17156.1, APG17157.1, APG17158.1, APG17159.1, sgbH, APG17161.1, araD-2, APG17163.1, APG17164.1, APG17165.1, APG20961.1
Arabinose catabolism, and Ascorbate and aldarate metabolism: araD, araA, araB, APG17159.1, sgbH, APG17161.1, araD-2
Mixed, incl. Periplasmic binding protein-like domain, and Gluconokinase activity: treR, APG16480.1, idnK, idnO, APG16483.1, APG16485.1, APG16486.1, cra, malI, APG17350.1, lacI-2, galS, APG18994.1, APG19470.1, galR, APG20260.1, crp, gntT, gntU, gntK, gntR, APG20317.1, APG20318.1, APG20573.1, APG20590.1, cytR
Periplasmic binding protein-like domain: treR, cra, malI, APG17350.1, lacI-2, galS, APG18994.1, galR, APG20573.1, cytR
Periplasmic binding protein-like domain: treR, APG17350.1, lacI-2, galS, galR
Helix_turn _helix lactose operon repressor: cra, malI, APG18994.1, APG20573.1, cytR
Mixed, incl. Gluconokinase activity, and Aldonate transmembrane transport: APG16480.1, idnK, idnO, APG16483.1, APG16485.1, APG16486.1, gntT, gntU, gntK, gntR, APG20317.1, APG20318.1
Mixed, incl. Shikimate kinase, and Protein targeting to ER: APG16480.1, idnK, idnO, APG16483.1, APG16485.1, APG16486.1
Mixed, incl. Quercetin 2,3-dioxygenase activity, and Gluconokinase activity: gntU, gntK, gntR, APG20317.1, APG20318.1
Mixed, incl. Stress response, and Prohibitin homologues: fxsA, groES, groEL, nnrD, tsaE, miaA, hfq, hflX, hflK, hflC, clpP, dnaK, dnaJ, pcnB, APG16866.1, APG16867.1, clpP-2, clpX, lon, htpG, A3780_05415, APG17026.1, APG17027.1, APG17028.1, APG17039.1, clpS, clpA, APG17494.1, APG18217.1, tssH, tsaB, yegD, clpB, grpE, tsaD, hflB, rrmJ, hslR, hslO, ibpB, ibpA, hslU, hslV
Mixed, incl. Organic acid catabolic process, and Major Facilitator Superfamily: APG16585.1, APG16639.1, APG16640.1, gudD, APG16655.1, APG17349.1, kduD, APG17936.1, APG17939.1, uxaB, APG18129.1, APG18235.1, APG18463.1, APG18574.1, edd, APG18577.1, APG18600.1, APG18601.1, APG18602.1, APG18627.1, APG18902.1, APG18904.1, uxuA, APG18917.1, APG19195.1, APG19196.1, kduD-2, kduI, uxuA-2, APG19893.1, APG19973.1, APG19974.1, APG19975.1, APG19976.1, ygiD, APG20055.1, uxaC, garR, garL, APG20072.1, garD, APG20423.1, APG20454.1, APG20455.1, APG20456.1, APG20457.1, APG20545.1, APG20547.1
Mixed, incl. Pentose and glucuronate interconversions, and Pentose phosphate pathway: APG17349.1, kduD, APG17936.1, APG17939.1, uxaB, APG18235.1, APG18574.1, edd, APG18577.1, APG18600.1, APG18601.1, APG18602.1, APG18627.1, uxuA, APG18917.1, APG19195.1, APG19196.1, kduD-2, kduI, uxuA-2, APG19893.1, APG19973.1, APG19974.1, APG19975.1, APG19976.1, ygiD, APG20055.1, uxaC, APG20423.1, APG20454.1, APG20455.1, APG20456.1, APG20457.1, APG20545.1
Mixed, incl. Pentose and glucuronate interconversions, and pfkB family carbohydrate kinase: APG17349.1, kduD, APG17936.1, APG17939.1, uxaB, APG18574.1, edd, APG18577.1, APG18627.1, uxuA, APG18917.1, kduD-2, kduI, uxuA-2, APG19893.1, APG19973.1, APG19974.1, APG19975.1, APG19976.1, ygiD, APG20055.1, uxaC, APG20423.1, APG20454.1, APG20455.1, APG20456.1, APG20457.1, APG20545.1
Pentose and glucuronate interconversions, and pfkB family carbohydrate kinase: kduD, APG17936.1, APG17939.1, uxaB, APG18574.1, edd, APG18577.1, uxuA, APG18917.1, kduD-2, kduI, uxuA-2, APG20055.1, uxaC, APG20423.1, APG20454.1, APG20455.1, APG20456.1, APG20457.1, APG20545.1
